Organism: Erysiphe pulchra. Proteins placed by automatic annotation (unreviewed entries).

Sub-pathway: CTP from cytidine
Step 1 of 3: uridine/cytidine kinase (EC 2.7.1.48). Genes: EPUL_000973 (A0A2S4PXG4)
  cytidine + ATP = CMP + ADP + H(+) [RHEA:24674]
  uridine + ATP = UMP + ADP + H(+) [RHEA:16825]

Pathway: CTP biosynthesis via salvage pathway (pyrimidine metabolism) in Erysiphe pulchra.
